fatty acid β-oxidation III (unsaturated, odd number)

Organism: Zea mays
Source: MaizeCyc Gramene table (computationally predicted pathway/genome database)

Identifier: PWY-5137
Pathway class: Fatty Acid Degradation
Evidence in the reference record: experimental

Summary (from the reference record of this pathway):
When fatty acids that contain a cis-double bond on odd-numbered carbons are processed by short-chain acyl-CoA oxidase, the first enzyme of the peroxisomal/glyoxisomal β-oxidation pathway of plants (see fatty acid β-oxidation II (core pathway)), they are converted to a (3Z)-3-enoyl-CoA. These compounds must be converted to a (2E)-2-enoyl-CoA before they can be processed further [PMID 11755682]. The conversion is catalyzed by delta-3, delta2-enoyl-CoA isomerase, an activity of the multifunction protein (MFP). Such a monofunctional protein having delta-3, delta2-enoyl-CoA isomerase activity has been isolated from cucumber peroxisomes [PMID 2013292].

Steps:
1. a (3Z)-3-enoyl-CoA => a (2E)-2-enoyl-CoA (EC 5.3.3.8; ENOYL-COA-DELTA-ISOM-RXN)
   enzyme: Dodecenoyl-CoA isomerase, encoded by GBWI-73234, GBWI-54730, GBWI-63841
   enzyme: Enoyl-CoA hydratase, encoded by GBWI-57041

Genes (4): GBWI-73234, GBWI-57041, GBWI-54730, GBWI-63841
